# Clostridium estertheticum DSM 14864

Carbohydrate-active enzymes of this genome, by CAZy family (locus or protein name [GenBank protein]).
Taxonomy ID: 238834
Lineage: cellular organisms; Bacteria; Bacillati; Bacillota; Clostridia; Eubacteriales; Clostridiaceae; Clostridium
Glycoside Hydrolases (GH) in 64 proteins; GlycosylTransferases (GT) in 49 proteins; Polysaccharide Lyases (PL) in 6 proteins; Carbohydrate Esterases (CE) in 16 proteins; Carbohydrate-Binding Modules (CBM) in 19 proteins

GH1
  LL032_10760 [WAG75815.1]
  LL032_14995 (fragment) [WAG76055.1]
  LL032_01420 [WAG74146.1]
GH2
  LL032_21190 [WAG73606.1]
GH3
  LL032_18830 (NagZ) [WAG73176.1]
  LL032_13335 (fragment) [WAG72161.1]
  LL032_21800 [WAG73720.1]
GH4
  LL032_02750 [WAG74393.1]
  LL032_14970 [WAG72449.1]
GH8
  LL032_21810 [WAG73722.1]
GH10
  LL032_23645 [WAG76183.1]
GH10+CBM9
  LL032_00635 [WAG73998.1]
GH11
  LL032_21910 [WAG76117.1]
GH12
  LL032_23660 [WAG76186.1]
GH13
  LL032_05745 (GtfA) [WAG74957.1]
  LL032_19115 (PulA) [WAG73232.1]
  LL032_17970 [WAG73016.1]
GH13+CBM25+CBM25
  LL032_12565 [WAG72022.1]
GH16
  LL032_23505 [WAG76157.1]
GH20
  LL032_13680 [WAG72224.1]
GH23
  LL032_15325 [WAG72515.1]
GH25
  LL032_24210 [WAG76467.1]
GH27
  LL032_21855 [WAG73730.1]
GH28
  LL032_02665 [WAG74377.1]
GH31
  LL032_21495 [WAG73665.1]
  LL032_21500 [WAG73666.1]
GH32
  LL032_05875 [WAG74983.1]
  LL032_03315 [WAG74503.1]
GH32+CBM66+CBM66
  LL032_03310 (fragment) [WAG75957.1]
GH36
  LL032_20050 [WAG73402.1]
GH39
  LL032_21860 [WAG73731.1]
GH42
  LL032_03665 [WAG74569.1]
GH43
  LL032_21890 [WAG73737.1]
  LL032_12675 [WAG72041.1]
  LL032_12490 [WAG72011.1]
GH43+CBM6
  LL032_21905 [WAG73740.1]
GH43+CBM91
  LL032_12530 [WAG72017.1]
  LL032_21865 [WAG73732.1]
  LL032_21815 [WAG73723.1]
GH51
  LL032_12510 [WAG72013.1]
GH53
  LL032_03635 [WAG74563.1]
GH65
  LL032_03535 [WAG74545.1]
GH67
  LL032_21805 [WAG73721.1]
GH73
  LL032_11765 [WAG71876.1]
GH94
  LL032_21035 [WAG73575.1]
GH105
  LL032_03210 [WAG74483.1]
  LL032_02670 [WAG74378.1]
  LL032_21980 [WAG73754.1]
GH106
  LL032_04915 [WAG74802.1]
GH112
  LL032_21975 (GnpA) [WAG73753.1]
GH115
  LL032_02720 [WAG74388.1]
  LL032_21870 [WAG73733.1]
GH127
  LL032_12480 [WAG72009.1]
GH130
  LL032_01440 [WAG74150.1]
  LL032_01445 [WAG74151.1]
GH146
  LL032_21885 [WAG73736.1]
GH170
  LL032_00050 [WAG73892.1]
GHnc
  LL032_17025 [WAG72837.1]
  LL032_02455 [WAG74336.1]
GT2
  LL032_10260 [WAG75719.1]
  LL032_10250 [WAG75717.1]
  LL032_10265 [WAG75720.1]
  LL032_10270 [WAG75721.1]
  LL032_13775 [WAG72237.1]
  LL032_12020 [WAG71921.1]
  LL032_01045 [WAG74077.1]
  LL032_13860 [WAG72254.1]
  LL032_13770 [WAG72236.1]
  LL032_11860 [WAG71895.1]
  LL032_16340 [WAG72708.1]
  LL032_13855 [WAG72253.1]
  LL032_12025 [WAG71922.1]
  LL032_20500 [WAG73483.1]
  LL032_13765 (fragment) [WAG72235.1]
  LL032_01055 [WAG74078.1]
  LL032_11880 [WAG71897.1]
  LL032_13830 [WAG72248.1]
GT4
  LL032_07550 [WAG75293.1]
  LL032_07555 [WAG75294.1]
  LL032_10285 [WAG75724.1]
  LL032_07480 [WAG75279.1]
  LL032_18370 [WAG76079.1]
  LL032_07505 [WAG75284.1]
  LL032_10290 (fragment) [WAG75725.1]
  LL032_10320 (fragment) [WAG75731.1]
  LL032_18190 [WAG73057.1]
  LL032_13785 (fragment) [WAG72239.1]
  LL032_11875 [WAG71896.1]
  LL032_18340 [WAG73086.1]
  LL032_18325 [WAG73083.1]
  LL032_01930 [WAG74240.1]
  LL032_18095 [WAG73038.1]
  LL032_18350 [WAG73088.1]
GT5
  LL032_11615 (GlgA) [WAG71847.1]
GT26
  LL032_18365 [WAG73090.1]
GT28
  LL032_16195 [WAG72681.1]
GT35
  LL032_11620 [WAG76018.1]
  LL032_06615 (GlgP) (fragment) [WAG75987.1]
GT51
  LL032_10025 [WAG75674.1]
  LL032_18515 [WAG73116.1]
GT84+GH189+GH94
  LL032_10805 [WAG75824.1]
GT119
  LL032_03375 [WAG74515.1]
  LL032_10600 [WAG75785.1]
  LL032_16665 (SpovE) [WAG72769.1]
  LL032_15390 (RodA) [WAG72526.1]
  LL032_12345 (RodA) [WAG71982.1]
GT121
  LL032_18355 [WAG73089.1]
GTnc
  LL032_13820 (fragment) [WAG72246.1]
PL1
  LL032_23650 [WAG76184.1]
  LL032_21665 [WAG73696.1]
PL4
  LL032_04910 [WAG74801.1]
PL9
  LL032_23630 [WAG76180.1]
  LL032_18045 [WAG73030.1]
PL11
  LL032_22005 (fragment) [WAG76118.1]
CE2
  LL032_01425 [WAG74147.1]
CE4
  LL032_04855 [WAG74790.1]
  LL032_04860 [WAG74791.1]
  LL032_05675 [WAG74944.1]
  LL032_05990 [WAG75003.1]
  LL032_13025 (PdaB) [WAG72109.1]
  LL032_13380 [WAG72170.1]
  LL032_21305 [WAG73628.1]
  LL032_21745 [WAG73712.1]
  LL032_19690 (PdaA) [WAG73338.1]
CE8
  LL032_02675 [WAG74379.1]
CE9
  LL032_12600 (NagA) [WAG76028.1]
CE12
  LL032_21970 [WAG73752.1]
  LL032_02645 [WAG74373.1]
CEnc
  LL032_18020 [WAG73025.1]
CBM32+CE12+CE12
  LL032_22010 [WAG73759.1]
CBM41+CBM48+GH13
  LL032_19050 (PulA) [WAG73220.1]
CBM48+GH13
  LL032_20265 [WAG73442.1]
CBM50
  LL032_07575 [WAG75298.1]
  LL032_05355 [WAG74884.1]
  LL032_06935 [WAG75178.1]
  LL032_06520 [WAG75099.1]
  LL032_07460 [WAG75275.1]
  LL032_21750 [WAG73713.1]
CBM50+CBM50+GH18
  LL032_06400 [WAG75077.1]
CBM63
  LL032_23665 [WAG76187.1]